Acetyl-CoA biosynthesis in Polaromonas naphthalenivorans CJ2

Class: Metabolic intermediate biosynthesis. Proteins placed by automatic annotation (unreviewed entries).

Sub-pathway: acetyl-CoA from acetate
Step 1 of 2: acetate kinase (EC 2.7.2.1). Genes: ackA (Pnap_3569, A1VT87), ackA (Pnap_4498, A1VVU3), ackA (Pnap_4526, A1VVX1)
  acetate + ATP = acetyl phosphate + ADP [RHEA:11352]
